Organism: Paraglaciecola hydrolytica. Proteins placed by automatic annotation (unreviewed entries).

Sub-pathway: sulfite from sulfate
Step 1 of 3: sulfate adenylyltransferase (EC 2.7.7.4). Genes: cysN (AX660_08105, A0A136A3Z6), cysD (AX660_08090, A0A136A3Z8)
  sulfate + ATP + H(+) = adenosine 5'-phosphosulfate + diphosphate [RHEA:18133]
Step 2 of 3: adenylyl-sulfate kinase (EC 2.7.1.25). Genes: cysC (AX660_08095, A0A136A3Z7)
  adenosine 5'-phosphosulfate + ATP = 3'-phosphoadenylyl sulfate + ADP + H(+) [RHEA:24152]
Step 3 of 3: phosphoadenylyl-sulfate reductase (thioredoxin) (EC 1.8.4.8). Genes: cysH (AX660_05565, A0A136A2R7)
  [thioredoxin]-disulfide + sulfite + adenosine 3',5'-bisphosphate + 2 H(+) = [thioredoxin]-dithiol + 3'-phosphoadenylyl sulfate [RHEA:11724]

Sub-pathway: hydrogen sulfide from sulfite (NADPH route)
Step 1 of 1: assimilatory sulfite reductase (NADPH) (EC 1.8.1.2). Genes: AX660_05575 (A0A136A2Q5), cysI (AX660_05570, A0A136A2V0)
  hydrogen sulfide + 3 NADP(+) + 3 H2O = sulfite + 3 NADPH + 4 H(+) [RHEA:13801]

Pathway: hydrogen sulfide biosynthesis (sulfur metabolism) in Paraglaciecola hydrolytica.
